One subsystem of AGORA2 Gordonia rubripertincta NBRC 101908, a genome-scale metabolic model of Gordonia rubripertincta NBRC 101908, version 2.01: 152 reactions and 25 genes (part 2 of 2).
Reactions are grouped by the subsystem they have in other AGORA2 strains.

78. anteisoheptadecanoyl-Phosphatidylglycerophosphate phosphohydrolase, EC 3.1.3.27
   H2O + Phosphatidylglycerophosphate (14-methyl-hexadecanoyl, anteiso-C17) => Phosphatidylglycerol (14-methyl-hexadecanoyl, anteiso-C17) + phosphate  (cytoplasm)

79. anteisoheptadecanoyl-CDPdiacylglycerol-serine O-phosphatidyltransferase, EC 2.7.8.8
   CDP-1,2-dianteisoheptadecanoylglycerol (14-methyl-hexadecanoyl, anteiso-C17) + L-serine => CMP + H+ + Phosphatidylserine (14-methyl-hexadecanoyl, anteiso-C17)  (cytoplasm)
   Genes: g.23931.CDS.2089

80. anteisoheptadecanoyl-phosphatidylserine decarboxylase, EC 4.1.1.65
   H+ + Phosphatidylserine (14-methyl-hexadecanoyl, anteiso-C17) => CO2 + Phosphatidylethanolamine (14-methyl-hexadecanoyl, anteiso-C17)  (cytoplasm)
   Genes: g.23931.CDS.2392

81. isotetradecanoyl-glycerol-3-phosphate O-acyltransferase, EC 2.3.1.15
   Glycerol 3-phosphate + H+ + fa1coa,Iso-C14:0 CoA Isotetradecanoyl-CoA => 1-isotetradecanoyl-sn-glycerol 3-phosphate (12-methyl-tridecanoyl, iso-C14) + CoA  (cytoplasm)
   Genes: g.23931.CDS.590

82. isotetradecanoyl-1-acylglycerol-3-phosphate O-acyltransferase, EC 2.3.1.51
   1-isotetradecanoyl-sn-glycerol 3-phosphate (12-methyl-tridecanoyl, iso-C14) + fa1coa,Iso-C14:0 CoA Isotetradecanoyl-CoA => CoA + H+ + 1,2-diisotetradecanoyl-sn-glycerol 3-phosphate (12-methyl-tridecanoyl, iso-C14)  (cytoplasm)
   Genes: g.23931.CDS.3783 or g.23931.CDS.3556 or g.23931.CDS.4018 or g.23931.CDS.3465 or g.23931.CDS.2291 or g.23931.CDS.739

83. isotetradecanoyl-phosphatidate cytidylyltransferase, EC 2.7.7.41
   CTP + H+ + 1,2-diisotetradecanoyl-sn-glycerol 3-phosphate (12-methyl-tridecanoyl, iso-C14) => CDP-1,2-diisotetradecanoylglycerol (12-methyl-tridecanoyl, iso-C14) + Diphosphate  (cytoplasm)
   Genes: g.23931.CDS.2864

84. isotetradecanoyl-CDPdiacylglycerolsn-glycerol-3-phosphate 3-phosphatidyltransferase, EC 2.7.8.5
   CDP-1,2-diisotetradecanoylglycerol (12-methyl-tridecanoyl, iso-C14) + Glycerol 3-phosphate => CMP + H+ + Phosphatidylglycerophosphate (12-methyltridecanoyl, iso-C14)  (cytoplasm)
   Genes: g.23931.CDS.3829 or g.23931.CDS.1891 or g.23931.CDS.1934

85. isotetradecanoyl-CDPdiacylglycerol-serine O-phosphatidyltransferase, EC 2.7.8.8
   CDP-1,2-diisotetradecanoylglycerol (12-methyl-tridecanoyl, iso-C14) + L-serine => CMP + H+ + Phosphatidylserine (12-methyl-tridecanoyl, iso-C14)  (cytoplasm)
   Genes: g.23931.CDS.2089

86. isotetradecanoyl-phosphatidylserine decarboxylase, EC 4.1.1.65
   H+ + Phosphatidylserine (12-methyl-tridecanoyl, iso-C14) => CO2 + Phosphatidylethanolamine (12-methyl-tridecanoyl, iso-C14)  (cytoplasm)
   Genes: g.23931.CDS.2392

87. isopentadecanoyl-glycerol-3-phosphate O-acyltransferase, EC 2.3.1.15
   Glycerol 3-phosphate + H+ + fa3coa,Iso-C15:0 CoA Isopentadecanoyl-CoA => 1-isopentadecanoyl-sn-glycerol 3-phosphate (13-methyl-tetradecanoyl, iso-C15) + CoA  (cytoplasm)
   Genes: g.23931.CDS.590

88. isopentadecanoyl-1-acylglycerol-3-phosphate O-acyltransferase, EC 2.3.1.51
   1-isopentadecanoyl-sn-glycerol 3-phosphate (13-methyl-tetradecanoyl, iso-C15) + fa3coa,Iso-C15:0 CoA Isopentadecanoyl-CoA => CoA + H+ + 1,2-diisopentadecanoyl-sn-glycerol 3-phosphate (13-methyl-tetradecanoyl, iso-C15)  (cytoplasm)
   Genes: g.23931.CDS.739 or g.23931.CDS.2291 or g.23931.CDS.3465 or g.23931.CDS.4018 or g.23931.CDS.3556 or g.23931.CDS.3783

89. isopentadecanoyl-phosphatidate cytidylyltransferase, EC 2.7.7.41
   CTP + H+ + 1,2-diisopentadecanoyl-sn-glycerol 3-phosphate (13-methyl-tetradecanoyl, iso-C15) => CDP-1,2-diisopentadecanoylglycerol (13-methyl-tetradecanoyl, iso-C15) + Diphosphate  (cytoplasm)
   Genes: g.23931.CDS.2864

90. isopentadecanoyl-CDPdiacylglycerolsn-glycerol-3-phosphate 3-phosphatidyltransferase, EC 2.7.8.5
   CDP-1,2-diisopentadecanoylglycerol (13-methyl-tetradecanoyl, iso-C15) + Glycerol 3-phosphate => CMP + H+ + Phosphatidylglycerophosphate (13-methyltetradecanoyl, iso-C15)  (cytoplasm)
   Genes: g.23931.CDS.1891 or g.23931.CDS.1934 or g.23931.CDS.3829

91. isopentadecanoyl-CDPdiacylglycerol-serine O-phosphatidyltransferase, EC 2.7.8.8
   CDP-1,2-diisopentadecanoylglycerol (13-methyl-tetradecanoyl, iso-C15) + L-serine => CMP + H+ + Phosphatidylserine (13-methyl-tetradecanoyl, iso-C15)  (cytoplasm)
   Genes: g.23931.CDS.2089

92. isopentadecanoyl-phosphatidylserine decarboxylase, EC 4.1.1.65
   H+ + Phosphatidylserine (13-methyl-tetradecanoyl, iso-C15) => CO2 + Phosphatidylethanolamine (13-methyl-tetradecanoyl, iso-C15)  (cytoplasm)
   Genes: g.23931.CDS.2392

93. isohexadecanoyl-glycerol-3-phosphate O-acyltransferase, EC 2.3.1.15
   Glycerol 3-phosphate + H+ + fa6coa,Iso-C16:0 CoA Isohexadecanoyl-CoA => 1-isohexadecanoyl-sn-glycerol 3-phosphate (14-methyl-pentadecanoyl, iso-C16) + CoA  (cytoplasm)
   Genes: g.23931.CDS.590

94. isohexadecanoyl-1-acylglycerol-3-phosphate O-acyltransferase, EC 2.3.1.51
   1-isohexadecanoyl-sn-glycerol 3-phosphate (14-methyl-pentadecanoyl, iso-C16) + fa6coa,Iso-C16:0 CoA Isohexadecanoyl-CoA => CoA + H+ + 1,2-diisohexadecanoyl-sn-glycerol 3-phosphate (14-methyl-pentadecanoyl, iso-C16)  (cytoplasm)
   Genes: g.23931.CDS.739 or g.23931.CDS.3783 or g.23931.CDS.3556 or g.23931.CDS.4018 or g.23931.CDS.3465 or g.23931.CDS.2291

95. isohexadecanoyl-phosphatidate cytidylyltransferase, EC 2.7.7.41
   CTP + H+ + 1,2-diisohexadecanoyl-sn-glycerol 3-phosphate (14-methyl-pentadecanoyl, iso-C16) => CDP-1,2-diisohexadecanoylglycerol (14-methyl-pentadecanoyl, iso-C16) + Diphosphate  (cytoplasm)
   Genes: g.23931.CDS.2864

96. isohexadecanoyl-CDPdiacylglycerolsn-glycerol-3-phosphate 3-phosphatidyltransferase, EC 2.7.8.5
   CDP-1,2-diisohexadecanoylglycerol (14-methyl-pentadecanoyl, iso-C16) + Glycerol 3-phosphate => CMP + H+ + Phosphatidylglycerophosphate (14-methylpentadecanoyl, iso-C16)  (cytoplasm)
   Genes: g.23931.CDS.1934 or g.23931.CDS.1891 or g.23931.CDS.3829

97. isohexadecanoyl-CDPdiacylglycerol-serine O-phosphatidyltransferase, EC 2.7.8.8
   CDP-1,2-diisohexadecanoylglycerol (14-methyl-pentadecanoyl, iso-C16) + L-serine => CMP + H+ + Phosphatidylserine (14-methyl-pentadecanoyl, iso-C16)  (cytoplasm)
   Genes: g.23931.CDS.2089

98. isohexadecanoyl-phosphatidylserine decarboxylase, EC 4.1.1.65
   H+ + Phosphatidylserine (14-methyl-pentadecanoyl, iso-C16) => CO2 + Phosphatidylethanolamine (14-methyl-pentadecanoyl, iso-C16)  (cytoplasm)
   Genes: g.23931.CDS.2392

99. isoheptadecanoyl-glycerol-3-phosphate O-acyltransferase, EC 2.3.1.15
   Glycerol 3-phosphate + fa11coa, Iso-C17:0 CoA Isoheptadecanoyl-CoA => 1-isoheptadecanoyl-sn-glycerol 3-phosphate (15-methyl-hexadecanoyl, iso-C17) + CoA  (cytoplasm)
   Genes: g.23931.CDS.590

100. isoheptadecanoyl-1-acylglycerol-3-phosphate O-acyltransferase, EC 2.3.1.51
   1-isoheptadecanoyl-sn-glycerol 3-phosphate (15-methyl-hexadecanoyl, iso-C17) + fa11coa, Iso-C17:0 CoA Isoheptadecanoyl-CoA => CoA + 1,2-diisoheptadecanoyl-sn-glycerol 3-phosphate (15-methyl-hexadecanoyl, iso-C17)  (cytoplasm)
   Genes: g.23931.CDS.3556 or g.23931.CDS.3783 or g.23931.CDS.4018 or g.23931.CDS.3465 or g.23931.CDS.2291 or g.23931.CDS.739

101. isoheptadecanoyl-phosphatidate cytidylyltransferase, EC 2.7.7.41
   CTP + H+ + 1,2-diisoheptadecanoyl-sn-glycerol 3-phosphate (15-methyl-hexadecanoyl, iso-C17) => CDP-1,2-diisoheptadecanoylglycerol (15-methyl-hexadecanoyl, iso-C17) + Diphosphate  (cytoplasm)
   Genes: g.23931.CDS.2864

102. isoheptadecanoyl-CDPdiacylglycerolsn-glycerol-3-phosphate 3-phosphatidyltransferase, EC 2.7.8.5
   CDP-1,2-diisoheptadecanoylglycerol (15-methyl-hexadecanoyl, iso-C17) + Glycerol 3-phosphate => CMP + H+ + Phosphatidylglycerophosphate (15-methyl-hexadecanoyl, iso-C17)  (cytoplasm)
   Genes: g.23931.CDS.1891 or g.23931.CDS.1934 or g.23931.CDS.3829

103. isoheptadecanoyl-Phosphatidylglycerophosphate phosphohydrolase, EC 3.1.3.27
   H2O + Phosphatidylglycerophosphate (15-methyl-hexadecanoyl, iso-C17) => Phosphatidylglycerol (15-methyl-hexadecanoyl, iso-C17) + phosphate  (cytoplasm)

104. isoheptadecanoyl-CDPdiacylglycerol-serine O-phosphatidyltransferase, EC 2.7.8.8
   CDP-1,2-diisoheptadecanoylglycerol (15-methyl-hexadecanoyl, iso-C17) + L-serine => CMP + H+ + Phosphatidylserine (15-methyl-hexadecanoyl, iso-C17)  (cytoplasm)
   Genes: g.23931.CDS.2089

105. isoheptadecanoyl-phosphatidylserine decarboxylase, EC 4.1.1.65
   H+ + Phosphatidylserine (15-methyl-hexadecanoyl, iso-C17) => CO2 + Phosphatidylethanolamine (15-methyl-hexadecanoyl, iso-C17)  (cytoplasm)
   Genes: g.23931.CDS.2392

106. glycerol-3-phosphate cytidylyltransferase, EC 2.7.7.39
   CTP + Glycerol 3-phosphate + H+ => CDPglycerol + Diphosphate  (cytoplasm)

107. Glycerol-3-Phosphate Dehydrogenase (NAD), EC 1.1.1.94
   Glycerol 3-phosphate + NAD+ <=> Dihydroxyacetone phosphate + H+ + NADH  (cytoplasm)
   Genes: g.23931.CDS.3158 or g.23931.CDS.3158

108. Alkaline Phosphatase, EC 3.1.3.1
   Dihydroxyacetone phosphate + H2O => glycerone + phosphate  (cytoplasm)
   Genes: g.23931.CDS.1913

109. glycerol-3-phosphate dehydrogenase (NADP), EC 1.1.1.94
   Glycerol 3-phosphate + NADP+ => Dihydroxyacetone phosphate + H+ + NADPH  (cytoplasm)
   Genes: g.23931.CDS.3158 or g.23931.CDS.3158

110. glycerol 3 phosphate dehydrogenase FAD irreversible
   FAD + Glycerol 3-phosphate => Dihydroxyacetone phosphate + FADH2  (cytoplasm)
   Genes: g.23931.CDS.4502 or g.23931.CDS.1776

111. Phosphatidylserine syntase (n-C18:0), EC 2.7.8.8
   CDP-1,2-dioctadecanoylglycerol + L-serine => CMP + H+ + phosphatidylserine (dioctadecanoyl, n-C18:0)  (cytoplasm)
   Genes: g.23931.CDS.2089

112. Phosphatidylserine decarboxylase (n-C18:0), EC 4.1.1.65
   H+ + phosphatidylserine (dioctadecanoyl, n-C18:0) => CO2 + phosphatidylethanolamine (dioctadecanoyl, n-C18:0)  (cytoplasm)
   Genes: g.23931.CDS.2392

113. 6-carboxyhexanoate-CoA ligase, EC 6.2.1.14
   ATP + CoA + Pimelate => AMP + Pimeloyl-CoA + Diphosphate  (cytoplasm)

114. Glycerophosphodiester Phosphodiesterase (Glycerophosphocholine), EC 3.1.4.2, 3.1.4.46
   sn-Glycero-3-phosphocholine + H2O => Choline + Glycerol 3-phosphate + H+  (cytoplasm)
   Genes: g.23931.CDS.3016 or g.23931.CDS.610

115. Lysophospholipase L1 (2-acylglycerophosphoethanolamine, n-C12:0), EC 3.1.1.5
   1-Acyl-sn-glycero-3-phosphoethanolamine (n-C12:0) + H2O => laurate + sn-Glycero-3-phosphoethanolamine + H+  (cytoplasm)
   Genes: g.23931.CDS.2639 or g.23931.CDS.2608

116. Glycerophosphodiester phosphodiesterase (Glycerophosphoethanolamine), EC 3.1.4.46
   sn-Glycero-3-phosphoethanolamine + H2O => Ethanolamine + Glycerol 3-phosphate + H+  (cytoplasm)
   Genes: g.23931.CDS.610 or g.23931.CDS.3016

117. Lysophospholipase L1 (2-acylglycerophosphoethanolamine, n-C14:0), EC 3.1.1.5
   1-Acyl-sn-glycero-3-phosphoethanolamine (n-C14:0) + H2O => sn-Glycero-3-phosphoethanolamine + H+ + tetradecanoate (n-C14:0)  (cytoplasm)
   Genes: g.23931.CDS.2608 or g.23931.CDS.2639

118. Lysophospholipase L1 (2-acylglycerophosphoethanolamine, n-C14:1), EC 3.1.1.5
   1-Acyl-sn-glycero-3-phosphoethanolamine (n-C14:1) + H2O => sn-Glycero-3-phosphoethanolamine + H+ + tetradecenoate (n-C14:1)  (cytoplasm)
   Genes: g.23931.CDS.2639 or g.23931.CDS.2608

119. Lysophospholipase L1 (2-acylglycerophosphoethanolamine, n-C16:0), EC 3.1.1.5
   1-Acyl-sn-glycero-3-phosphoethanolamine (n-C16:0) + H2O => sn-Glycero-3-phosphoethanolamine + H+ + Hexadecanoate (n-C16:0)  (cytoplasm)
   Genes: g.23931.CDS.2608 or g.23931.CDS.2639

120. Lysophospholipase L1 (2-acylglycerophosphoethanolamine, n-C16:1), EC 3.1.1.5
   1-Acyl-sn-glycero-3-phosphoethanolamine (n-C16:1) + H2O => sn-Glycero-3-phosphoethanolamine + H+ + Hexadecenoate (n-C16:1)  (cytoplasm)
   Genes: g.23931.CDS.2639 or g.23931.CDS.2608

121. Lysophospholipase L1 (2-acylglycerophosphoethanolamine, n-C18:0), EC 3.1.1.5
   1-Acyl-sn-glycero-3-phosphoethanolamine (n-C18:0) + H2O => sn-Glycero-3-phosphoethanolamine + H+ + octadecanoate (n-C18:0)  (cytoplasm)
   Genes: g.23931.CDS.2639 or g.23931.CDS.2608

122. Lysophospholipase L1 (2-acylglycerophosphoethanolamine, n-C18:1), EC 3.1.1.5
   1-Acyl-sn-glycero-3-phosphoethanolamine (n-C18:1) + H2O => sn-Glycero-3-phosphoethanolamine + H+ + octadecenoate (n-C18:1)  (cytoplasm)
   Genes: g.23931.CDS.2608 or g.23931.CDS.2639

123. Lysophospholipase L1 (2-acylglycerophosphoglycerol, n-C12:0), EC 3.1.1.5
   1-Acyl-sn-glycero-3-phosphoglycerol (n-C12:0) + H2O => laurate + Glycerophosphoglycerol + H+  (cytoplasm)
   Genes: g.23931.CDS.2639 or g.23931.CDS.2608

124. Glycerophosphodiester phosphodiesterase (Glycerophosphoglycerol), EC 3.1.4.46
   Glycerophosphoglycerol + H2O => Glycerol 3-phosphate + Glycerol + H+  (cytoplasm)
   Genes: g.23931.CDS.3016 or g.23931.CDS.610

125. Lysophospholipase L1 (2-acylglycerophosphoglycerol, n-C14:0), EC 3.1.1.5
   1-Acyl-sn-glycero-3-phosphoglycerol (n-C14:0) + H2O => Glycerophosphoglycerol + H+ + tetradecanoate (n-C14:0)  (cytoplasm)
   Genes: g.23931.CDS.2639 or g.23931.CDS.2608

126. Lysophospholipase L1 (2-acylglycerophosphoglycerol, n-C14:1), EC 3.1.1.5
   1-Acyl-sn-glycero-3-phosphoglycerol (n-C14:1) + H2O => Glycerophosphoglycerol + H+ + tetradecenoate (n-C14:1)  (cytoplasm)
   Genes: g.23931.CDS.2639 or g.23931.CDS.2608

127. Lysophospholipase L1 (2-acylglycerophosphoglycerol, n-C16:0), EC 3.1.1.5
   1-Acyl-sn-glycero-3-phosphoglycerol (n-C16:0) + H2O => Glycerophosphoglycerol + H+ + Hexadecanoate (n-C16:0)  (cytoplasm)
   Genes: g.23931.CDS.2639 or g.23931.CDS.2608

128. Lysophospholipase L1 (2-acylglycerophosphoglycerol, n-C16:1), EC 3.1.1.5
   1-Acyl-sn-glycero-3-phosphoglycerol (n-C16:1) + H2O => Glycerophosphoglycerol + H+ + Hexadecenoate (n-C16:1)  (cytoplasm)
   Genes: g.23931.CDS.2608 or g.23931.CDS.2639

129. Lysophospholipase L1 (2-acylglycerophosphoglycerol, n-C18:0), EC 3.1.1.5
   1-Acyl-sn-glycero-3-phosphoglycerol (n-C18:0) + H2O => Glycerophosphoglycerol + H+ + octadecanoate (n-C18:0)  (cytoplasm)
   Genes: g.23931.CDS.2639 or g.23931.CDS.2608

130. Lysophospholipase L1 (2-acylglycerophosphoglycerol, n-C18:1), EC 3.1.1.5
   1-Acyl-sn-glycero-3-phosphoglycerol (n-C18:1) + H2O => Glycerophosphoglycerol + H+ + octadecenoate (n-C18:1)  (cytoplasm)
   Genes: g.23931.CDS.2608 or g.23931.CDS.2639

131. Lysophospholipase L2 (2-acylglycerophosphotidate, n-C12:0), EC 3.1.1.5
   2-dodecanoyl-sn-glycerol 3-phosphate + H2O => laurate + Glycerol 3-phosphate + 2 H+  (cytoplasm)
   Genes: g.23931.CDS.2608 or g.23931.CDS.2639

132. Lysophospholipase L2 (2-acylglycerophosphotidate, n-C14:0), EC 3.1.1.5
   2-tetradecanoyl-sn-glycerol 3-phosphate + H2O => Glycerol 3-phosphate + 2 H+ + tetradecanoate (n-C14:0)  (cytoplasm)
   Genes: g.23931.CDS.2639 or g.23931.CDS.2608

133. Lysophospholipase L2 (2-acylglycerophosphotidate, n-C14:1), EC 3.1.1.5
   2-tetradec-7-enoyl-sn-glycerol 3-phosphate + H2O => Glycerol 3-phosphate + 2 H+ + tetradecenoate (n-C14:1)  (cytoplasm)
   Genes: g.23931.CDS.2639 or g.23931.CDS.2608

134. Lysophospholipase L2 (2-acylglycerophosphotidate, n-C16:0), EC 3.1.1.5
   2-hexadecanoyl-sn-glycerol 3-phosphate + H2O => Glycerol 3-phosphate + 2 H+ + Hexadecanoate (n-C16:0)  (cytoplasm)
   Genes: g.23931.CDS.2608 or g.23931.CDS.2639

135. Lysophospholipase L2 (2-acylglycerophosphotidate, n-C16:1), EC 3.1.1.5
   2-hexadec-9-enoyl-sn-glycerol 3-phosphate + H2O => Glycerol 3-phosphate + 2 H+ + Hexadecenoate (n-C16:1)  (cytoplasm)
   Genes: g.23931.CDS.2608 or g.23931.CDS.2639

136. Lysophospholipase L2 (2-acylglycerophosphotidate, n-C18:0), EC 3.1.1.5
   2-octadecanoyl-sn-glycerol 3-phosphate + H2O => Glycerol 3-phosphate + 2 H+ + octadecanoate (n-C18:0)  (cytoplasm)
   Genes: g.23931.CDS.2639 or g.23931.CDS.2608

137. Lysophospholipase L2 (2-acylglycerophosphotidate, n-C18:1), EC 3.1.1.5
   2-octadec-11-enoyl-sn-glycerol 3-phosphate + H2O => Glycerol 3-phosphate + 2 H+ + octadecenoate (n-C18:1)  (cytoplasm)
   Genes: g.23931.CDS.2608 or g.23931.CDS.2639

138. Lysophospholipase L2 (2-acylglycerophosphoethanolamine, n-C12:0), EC 3.1.1.5
   2-Acyl-sn-glycero-3-phosphoethanolamine (n-C12:0) + H2O => laurate + sn-Glycero-3-phosphoethanolamine + H+  (cytoplasm)
   Genes: g.23931.CDS.2608 or g.23931.CDS.2639

139. Lysophospholipase L2 (2-acylglycerophosphoethanolamine, n-C14:0), EC 3.1.1.5
   2-Acyl-sn-glycero-3-phosphoethanolamine (n-C14:0) + H2O => sn-Glycero-3-phosphoethanolamine + H+ + tetradecanoate (n-C14:0)  (cytoplasm)
   Genes: g.23931.CDS.2608 or g.23931.CDS.2639

140. Lysophospholipase L2 (2-acylglycerophosphoethanolamine, n-C14:1), EC 3.1.1.5
   2-Acyl-sn-glycero-3-phosphoethanolamine (n-C14:1) + H2O => sn-Glycero-3-phosphoethanolamine + H+ + tetradecenoate (n-C14:1)  (cytoplasm)
   Genes: g.23931.CDS.2608 or g.23931.CDS.2639

141. Lysophospholipase L2 (2-acylglycerophosphoethanolamine, n-C16:0), EC 3.1.1.5
   2-Acyl-sn-glycero-3-phosphoethanolamine (n-C16:0) + H2O => sn-Glycero-3-phosphoethanolamine + H+ + Hexadecanoate (n-C16:0)  (cytoplasm)
   Genes: g.23931.CDS.2639 or g.23931.CDS.2608

142. Lysophospholipase L2 (2-acylglycerophosphoethanolamine, n-C16:1), EC 3.1.1.5
   2-Acyl-sn-glycero-3-phosphoethanolamine (n-C16:1) + H2O => sn-Glycero-3-phosphoethanolamine + H+ + Hexadecenoate (n-C16:1)  (cytoplasm)
   Genes: g.23931.CDS.2608 or g.23931.CDS.2639

143. Lysophospholipase L2 (2-acylglycerophosphoethanolamine, n-C18:0), EC 3.1.1.5
   2-Acyl-sn-glycero-3-phosphoethanolamine (n-C18:0) + H2O => sn-Glycero-3-phosphoethanolamine + H+ + octadecanoate (n-C18:0)  (cytoplasm)
   Genes: g.23931.CDS.2608 or g.23931.CDS.2639

144. Lysophospholipase L2 (2-acylglycerophosphoethanolamine, n-C18:1), EC 3.1.1.5
   2-Acyl-sn-glycero-3-phosphoethanolamine (n-C18:1) + H2O => sn-Glycero-3-phosphoethanolamine + H+ + octadecenoate (n-C18:1)  (cytoplasm)
   Genes: g.23931.CDS.2639 or g.23931.CDS.2608

145. Lysophospholipase L2 (2-acylglycerophosphoglycerol, n-C12:0), EC 3.1.1.5
   2-Acyl-sn-glycero-3-phosphoglycerol (n-C12:0) + H2O => laurate + Glycerophosphoglycerol + H+  (cytoplasm)
   Genes: g.23931.CDS.2608 or g.23931.CDS.2639

146. Lysophospholipase L2 (2-acylglycerophosphoglycerol, n-C14:0), EC 3.1.1.5
   2-Acyl-sn-glycero-3-phosphoglycerol (n-C14:0) + H2O => Glycerophosphoglycerol + H+ + tetradecanoate (n-C14:0)  (cytoplasm)
   Genes: g.23931.CDS.2608 or g.23931.CDS.2639

147. Lysophospholipase L2 (2-acylglycerophosphoglycerol, n-C14:1), EC 3.1.1.5
   2-Acyl-sn-glycero-3-phosphoglycerol (n-C14:1) + H2O => Glycerophosphoglycerol + H+ + tetradecenoate (n-C14:1)  (cytoplasm)
   Genes: g.23931.CDS.2608 or g.23931.CDS.2639

148. Lysophospholipase L2 (2-acylglycerophosphoglycerol, n-C16:0), EC 3.1.1.5
   2-Acyl-sn-glycero-3-phosphoglycerol (n-C16:0) + H2O => Glycerophosphoglycerol + H+ + Hexadecanoate (n-C16:0)  (cytoplasm)
   Genes: g.23931.CDS.2608 or g.23931.CDS.2639

149. Lysophospholipase L2 (2-acylglycerophosphoglycerol, n-C16:1), EC 3.1.1.5
   2-Acyl-sn-glycero-3-phosphoglycerol (n-C16:1) + H2O => Glycerophosphoglycerol + H+ + Hexadecenoate (n-C16:1)  (cytoplasm)
   Genes: g.23931.CDS.2608 or g.23931.CDS.2639

150. Lysophospholipase L2 (2-acylglycerophosphoglycerol, n-C18:0), EC 3.1.1.5
   2-Acyl-sn-glycero-3-phosphoglycerol (n-C18:0) + H2O => Glycerophosphoglycerol + H+ + octadecanoate (n-C18:0)  (cytoplasm)
   Genes: g.23931.CDS.2639 or g.23931.CDS.2608

151. Lysophospholipase L2 (2-acylglycerophosphoglycerol, n-C18:1), EC 3.1.1.5
   2-Acyl-sn-glycero-3-phosphoglycerol (n-C18:1) + H2O => Glycerophosphoglycerol + H+ + octadecenoate (n-C18:1)  (cytoplasm)
   Genes: g.23931.CDS.2608 or g.23931.CDS.2639

152. Phosphoethanolamine Cytidyltransferase, EC 2.7.7.14
   CTP + O-phosphonatoethanaminium(1-) + H+ => CDP-ethanolamine(1-) + Diphosphate  (cytoplasm)
   Genes: g.23931.CDS.3571

Subsystem: Glycerophospholipid metabolism